UMP biosynthesis via de novo pathway in Tepidibacter thalassicus DSM 15285

Class: Pyrimidine metabolism. Proteins placed by automatic annotation (unreviewed entries).

Sub-pathway: (S)-dihydroorotate from bicarbonate
Step 2 of 3: aspartate carbamoyltransferase (EC 2.1.3.2). Genes: pyrB (SAMN02744040_01818, A0A1M5SLH9)
  carbamoyl phosphate + L-aspartate = N-carbamoyl-L-aspartate + phosphate + H(+) [RHEA:20013]

Sub-pathway: orotate from (S)-dihydroorotate (NAD(+) route)
Step 1 of 1: dihydroorotate dehydrogenase (NAD(+)) (EC 1.3.1.14). Genes: pyrD (SAMN02744040_01813, A0A1M5SLA9)
  (S)-dihydroorotate + NAD(+) = orotate + NADH + H(+) [RHEA:13513]
  (S)-dihydroorotate + A = orotate + AH2 [RHEA:18073]

Sub-pathway: UMP from orotate
Step 1 of 2: orotate phosphoribosyltransferase (EC 2.4.2.10). Genes: pyrE (SAMN02744040_01812, A0A1M5SL70)
  orotidine 5'-phosphate + diphosphate = orotate + 5-phospho-alpha-D-ribose 1-diphosphate [RHEA:10380]
Step 2 of 2: orotidine-5'-phosphate decarboxylase (EC 4.1.1.23). Genes: pyrF (SAMN02744040_01815, A0A1M5SLC1)
  orotidine 5'-phosphate + H(+) = UMP + CO2 [RHEA:11596]
